L-phenylalanine biosynthesis in Pyrobaculum ferrireducens

Class: Amino-acid biosynthesis. Proteins placed by automatic annotation (unreviewed entries).

Other members. Genes: P186_2348 (G7VC51)
